Organism: Candidatus Desulfofervidus auxilii HS1, genome GCF_001577525.1 (Thermodesulfobacteriota); 3 of 18 orthologous groups of one pathway present.

- VirB4, Type IV secretion system ATPase VirB4 (COG3451): HS1_RS05045 (WP_066061837.1, 883 aa)
- VirD4, Type IV secretion/DNA transfer system ATPase VirD4/TraG/TraD (COG3505): HS1_RS04355 (WP_066061444.1, 816 aa), HS1_RS05255 (WP_245670028.1, 243 aa)
- TraF, Type IV secretion/DNA transfer system protease TraF (COG4959): HS1_RS12805 (WP_082757629.1, 174 aa)
Not found in this genome: VirB1 (COG6031), VirB2 (COG3838), VirB3 (COG3702), VirB5 (COG6032), VirB6 (COG3704), VirB7 (COG6033), VirB8 (COG3736), VirB9 (COG3504), VirB10 (COG2948), VirB11 (COG0630), VirD2 (COG3843), VirJ (COG3946), TrbD (COG5268), TrbF (COG3701), TrbL (COG3846)

Pathway or system: Type IV secretion system.
